Pyridoxal phosphate biosynthesis in Anoxybacillus flavithermus WK1

Genome GCF_000019045.1 (Bacilli); 4 of 8 orthologous groups present.

- PdxB, 4-phosphoerythronate dehydrogenase (COG1052; EC 1.1.1.290): AFLV_RS12575 (WP_012575934.1, 320 aa)
- dxs, Deoxyxylulose-5-phosphate synthase (COG1154; EC 2.2.1.7): AFLV_RS05145 (WP_041638153.1, 630 aa)
- SNZ1, Pyridoxal 5'-phosphate synthase subunit PdxS (COG0214; EC 4.3.3.6): AFLV_RS00090 (WP_004888477.1, 294 aa)
- SNZ2, Pyridoxal 5'-phosphate synthase subunit PdxT (glutamine amidotransferase) (COG0311; EC 4.3.3.6): AFLV_RS00095 (WP_012573786.1, 192 aa)
Not found in this genome: pdxA (COG1995), pdxJ (COG0854), pdxK (COG2240), pdxH (COG0259)
